Valine, leucine and isoleucine degradation in Sinorhizobium medicae WSM419
Subsystem of EMBL GEMs Sinorhizobium medicae WSM419, a genome-scale metabolic model of Sinorhizobium medicae WSM419. It holds 7 reactions and 5 genes.
The model file names no subsystems; reactions are grouped by the subsystem or pathway that their identifiers have in BiGG, VMH, KEGG or MetaCyc, so a group may be only a fragment of its pathway.

- H2O + 2-Methylprop-2-enoyl-CoA → (S)-3-Hydroxyisobutyryl-CoA in the cytosol. 3-hydroxyacyl-CoA dehydratase (3-hydroxyisobutyryl-CoA) (mitochondria) (EC 4.2.1.17), no gene assigned.
- H2O + Trans-2-Methylbut-2-enoyl-CoA ⇌ (S)-3-Hydroxy-2-methylbutyryl-CoA in the cytosol. 2 Methylprop 2 enoyl CoA  2 Methylbut 2 enoyl CoA (EC 4.2.1.17), no gene assigned.
- NAD+ + (S)-3-Hydroxy-2-methylbutyryl-CoA ⇌ H+ + NADH + 2-Methyl-3-acetoacetyl-CoA in the cytosol. 3 hydroxyacyl CoA dehydrogenase  2 Methylacetoacetyl CoA (EC 1.1.1.35), no gene assigned.
- CoA + 2-Methyl-3-acetoacetyl-CoA → Acetyl-CoA + Propanoyl-CoA in the cytosol. 2-Methylacetyl-CoA thiolase (EC 2.3.1.9), encoded by YP_001328778.1.
- 4-Methyl-2-oxopentanoate + CoA + NAD+ → CO2 + NADH + Isovaleryl-CoA in the cytosol. 2-oxoisovalerate dehydrogenase (acylating; 4-methyl-2-oxopentaoate) (EC 1.2.1.25), encoded by YP_001328491.1 and YP_001328492.1 and YP_001328493.1 and YP_001328494.1.
- 3-Methyl-2-oxobutanoate + CoA + NAD+ → CO2 + NADH + Isobutyryl-CoA in the cytosol. 2-oxoisovalerate dehydrogenase (acylating; 3-methyl-2-oxobutanoate) (EC 1.2.1.25), encoded by YP_001328491.1 and YP_001328492.1 and YP_001328493.1 and YP_001328494.1.
- (S)-3-Methyl-2-oxopentanoate + CoA + NAD+ → CO2 + NADH + 2-Methylbutanoyl-CoA in the cytosol. 2-oxoisovalerate dehydrogenase (acylating; 3-methyl-2-oxopentanoate) (EC 1.2.1.25), encoded by YP_001328491.1 and YP_001328492.1 and YP_001328493.1 and YP_001328494.1.